FMN biosynthesis in Flavobacterium pallidum

Class: Cofactor biosynthesis. Proteins placed by automatic annotation (unreviewed entries).

Sub-pathway: FMN from riboflavin (ATP route)
Step 1 of 1: riboflavin kinase (EC 2.7.1.26); FAD synthase (EC 2.7.7.2). Genes: HYN49_02480 (A0A2S1SEK5)
  riboflavin + ATP = FMN + ADP + H(+) [RHEA:14357]
  FMN + ATP + H(+) = FAD + diphosphate [RHEA:17237]
